Cytoskeleton organisation > microtubular network > Kinesin microtubule-based motor protein activities > motor protein (Kinesin-7)
Calamus simplicifolius, MapMan bin assignment (PLAZA 5.0)

Identifier: 20.1.3.6
Parent bin: Cytoskeleton organisation > microtubular network > Kinesin microtubule-based motor protein activities

Genes assigned to this bin (8):
CALSI_Maker00035801, CALSI_Maker00015153, CALSI_Maker00034175, CALSI_Maker00043985, CALSI_Maker00016899, CALSI_Maker00032137, CALSI_Maker00023604, CALSI_Maker00038264
